GDP-alpha-D-mannose biosynthesis in Emberiza fucata

Class: Nucleotide-sugar biosynthesis. Proteins placed by automatic annotation (unreviewed entries).

Sub-pathway: alpha-D-mannose 1-phosphate from D-fructose 6-phosphate
Step 1 of 2: mannose-6-phosphate isomerase (EC 5.3.1.8). Genes: Mpi (EMBFUC_R07997, A0A7K4VMC0)
  D-mannose 6-phosphate = D-fructose 6-phosphate [RHEA:12356]
Step 2 of 2: phosphomannomutase (EC 5.4.2.8). Genes: Pmm2 (EMBFUC_R13216, A0A7K4UVF2), Pmm1 (EMBFUC_R01522, A0A7K4UZE5)
  alpha-D-mannose 1-phosphate = D-mannose 6-phosphate [RHEA:11140]
